# Nicotinate and nicotinamide metabolism - Agaricus bisporus var. burnettii JB137-S8
KEGG pathway abp00760
Organism: Agaricus bisporus var. burnettii JB137-S8 (Eukaryotes > Fungi > Basidiomycetes > Agaricomycetes)
Genes are placed on KEGG's reference pathway by orthology. The organism may not use every step.
Class: Metabolism > Metabolism of cofactors and vitamins

[NAD biosynthesis, aspartate => quinolinate => NAD (module M00115, partly present)]
1. L-Aspartate => Iminoaspartate. Reaction R00481 or R07410 or R07407. No gene is listed for this step.
2. Iminoaspartate => Quinolinate. Reaction R04292. No gene is listed for this step.
3. Quinolinate => Nicotinate D-ribonucleotide. Nicotinate D-ribonucleotide + Diphosphate + CO2 <=> Quinolinate + 5-Phospho-alpha-D-ribose 1-diphosphate (R03348, EC 2.4.2.19). Catalysed by nicotinate-nucleotide pyrophosphorylase (carboxylating): AGABI1DRAFT_120105 (AGABI1DRAFT120105).
4. Nicotinate D-ribonucleotide <=> Deamino-NAD+. ATP + Nicotinate D-ribonucleotide <=> Diphosphate + Deamino-NAD+ (R03005, EC 2.7.7.1, 2.7.7.18). Catalysed by nicotinamide mononucleotide adenylyltransferase: AGABI1DRAFT_56497 (AGABI1DRAFT56497).
5. Deamino-NAD+ => NAD+. ATP + Deamino-NAD+ + L-Glutamine + H2O <=> AMP + Diphosphate + NAD+ + L-Glutamate (R00257, EC 6.3.5.1). Catalysed by NAD+ synthase (glutamine-hydrolysing): AGABI1DRAFT_35688 (AGABI1DRAFT35688).

[Further reactions]
  Succinate semialdehyde => Succinate. Succinate semialdehyde + NAD+ + H2O <=> Succinate + NADH + H+ (R00713, EC 1.2.1.16). Catalysed by succinate-semialdehyde dehydrogenase / glutarate-semialdehyde dehydrogenase: AGABI1DRAFT_113228 (AGABI1DRAFT113228).
  Succinate semialdehyde => Succinate. Succinate semialdehyde + NADP+ + H2O <=> Succinate + NADPH + H+ (R00714, EC 1.2.1.16, 1.2.1.79). Catalysed by succinate-semialdehyde dehydrogenase / glutarate-semialdehyde dehydrogenase: AGABI1DRAFT_113228.
  Nicotinate D-ribonucleotide <=> Nicotinate. Nicotinate D-ribonucleotide + Diphosphate + ADP + Orthophosphate <=> Nicotinate + 5-Phospho-alpha-D-ribose 1-diphosphate + ATP + H2O + H+ (R01724, EC 6.3.4.21). Catalysed by nicotinate phosphoribosyltransferase: AGABI1DRAFT_114973 (AGABI1DRAFT114973).
  Nicotinate D-ribonucleotide => Nicotinate D-ribonucleoside. Nicotinate D-ribonucleotide + H2O <=> Nicotinate D-ribonucleoside + Orthophosphate (R03346, EC 3.1.3.5, 3.1.3.-). Catalysed by 5'-nucleotidase: AGABI1DRAFT_53371 (AGABI1DRAFT53371); 5'/3'-nucleotidase: AGABI1DRAFT_113769 (AGABI1DRAFT113769), AGABI1DRAFT_122782 (AGABI1DRAFT122782); pyrimidine and pyridine-specific 5'-nucleotidase: AGABI1DRAFT_113336 (AGABI1DRAFT113336), AGABI1DRAFT_80409 (AGABI1DRAFT80409).
  Nicotinate D-ribonucleoside <=> Nicotinate. Nicotinate D-ribonucleoside + Orthophosphate <=> Nicotinate + alpha-D-Ribose 1-phosphate + H+ (R02295, EC 2.4.2.1). Catalysed by purine-nucleoside phosphorylase: AGABI1DRAFT_121565 (AGABI1DRAFT121565).
  Nicotinate D-ribonucleoside => Nicotinate D-ribonucleotide. Nicotinate D-ribonucleotide + ADP <=> Nicotinate D-ribonucleoside + ATP (R03347, EC 2.7.1.173). Catalysed by nicotinamide/nicotinate riboside kinase: AGABI1DRAFT_105715 (AGABI1DRAFT105715).
  Nicotinate D-ribonucleoside => Nicotinate. Nicotinate D-ribonucleoside + H2O <=> Nicotinate + D-Ribose (R10046, EC 3.2.2.3). Catalysed by uridine nucleosidase: AGABI1DRAFT_123493 (AGABI1DRAFT123493).
  Deamino-NAD+ => Nicotinate D-ribonucleotide. Deamino-NAD+ + H2O <=> AMP + Nicotinate D-ribonucleotide (R03004, EC 3.6.1.22). Catalysed by NAD+ diphosphatase: AGABI1DRAFT_112859 (AGABI1DRAFT112859).
  NAD+ => Nicotinamide D-ribonucleotide. NAD+ + H2O <=> AMP + Nicotinamide D-ribonucleotide (R00103, EC 3.6.1.22). Catalysed by NAD+ diphosphatase: AGABI1DRAFT_112859.
  Nicotinamide D-ribonucleotide <=> NAD+. ATP + Nicotinamide D-ribonucleotide <=> Diphosphate + NAD+ (R00137, EC 2.7.7.1, 2.7.7.18). Catalysed by nicotinamide mononucleotide adenylyltransferase: AGABI1DRAFT_56497.
  NAD+ => NADP+. ATP + NAD+ <=> ADP + NADP+ (R00104, EC 2.7.1.23). Catalysed by NAD+ kinase: AGABI1DRAFT_55968 (AGABI1DRAFT55968).
  NAD+ => Nicotinamide. NAD+ + Histone N6-acetyl-L-lysine + H2O <=> Nicotinamide + Histone-L-lysine + O-Acetyl-ADP-ribose + H+ (R10633, EC 2.3.1.286). Catalysed by NAD-dependent protein deacetylase SIR2: AGABI1DRAFT_110720 (AGABI1DRAFT110720), AGABI1DRAFT_74670 (AGABI1DRAFT74670); NAD-dependent protein deacetylase/lipoamidase sirtuin 4: AGABI1DRAFT_118825 (AGABI1DRAFT118825); NAD-dependent protein deacetylase sirtuin 5: AGABI1DRAFT_79637 (AGABI1DRAFT79637).
  NAD+ => Nicotinamide. NAD+ + Protein N6-acetyl-L-lysine + H2O <=> Nicotinamide + Protein lysine + O-Acetyl-ADP-ribose + H+ (R10634, EC 2.3.1.286). Catalysed by NAD-dependent protein deacetylase SIR2: AGABI1DRAFT_110720, AGABI1DRAFT_74670; NAD-dependent protein deacetylase/lipoamidase sirtuin 4: AGABI1DRAFT_118825; NAD-dependent protein deacetylase sirtuin 5: AGABI1DRAFT_79637.
  NAD+ <=> NADP+. NADPH + NAD+ + H+ <=> NADP+ + NADH + H+ (R13176, EC 7.1.1.1). Catalysed by proton-translocating NAD(P)+ transhydrogenase: AGABI1DRAFT_125080 (AGABI1DRAFT125080).
  Nicotinamide D-ribonucleotide => Nicotinamide-beta-riboside. Nicotinamide D-ribonucleotide + H2O <=> Nicotinamide-beta-riboside + Orthophosphate (R02323, EC 3.1.3.5, 3.1.3.-). Catalysed by 5'-nucleotidase: AGABI1DRAFT_53371; 5'/3'-nucleotidase: AGABI1DRAFT_113769, AGABI1DRAFT_122782; pyrimidine and pyridine-specific 5'-nucleotidase: AGABI1DRAFT_113336, AGABI1DRAFT_80409.
  Nicotinamide-beta-riboside => Nicotinamide. Nicotinamide-beta-riboside + H2O <=> Nicotinamide + D-Ribose (R01273, EC 3.2.2.3). Catalysed by uridine nucleosidase: AGABI1DRAFT_123493.
  Nicotinamide-beta-riboside <=> Nicotinamide. Nicotinamide-beta-riboside + Orthophosphate <=> Nicotinamide + alpha-D-Ribose 1-phosphate (R02294, EC 2.4.2.1). Catalysed by purine-nucleoside phosphorylase: AGABI1DRAFT_121565.
  Nicotinamide-beta-riboside => Nicotinamide D-ribonucleotide. ATP + Nicotinamide-beta-riboside <=> ADP + Nicotinamide D-ribonucleotide (R02324, EC 2.7.1.22). Catalysed by nicotinamide/nicotinate riboside kinase: AGABI1DRAFT_105715.
